Pathway: Benzoate degradation - Kushneria marisflavi
KEGG pathway kma00362
Organism: Kushneria marisflavi (Prokaryotes > Bacteria > other Gammaproteobacteria > Kushneria)
Derived from the reference map by orthology, which does not show that the pathway is active here.
Class: Metabolism > Xenobiotics biodegradation and metabolism

## Reactions
  2-Oxo-2,3-dihydrofuran-5-acetate => 3-Oxoadipate. 2-Oxo-2,3-dihydrofuran-5-acetate + H2O <=> 3-Oxoadipate (R02991, EC 3.1.1.24). Catalysed by 3-oxoadipate enol-lactonase / 4-carboxymuconolactone decarboxylase: B9H00_10030.
  Cyclohexane-1-carboxylate => trans-4-Hydroxycyclohexanecarboxylate. Cyclohexane-1-carboxylate + 2 Reduced ferredoxin + Oxygen + 2 H+ <=> trans-4-Hydroxycyclohexanecarboxylate + 2 Oxidized ferredoxin + H2O (R13327, EC 1.14.15.40). Catalysed by 3-phenylpropionate/trans-cinnamate dioxygenase ferredoxin reductase component: B9H00_12740.
  3,4-Dihydroxybenzoate => 3-Carboxy-cis,cis-muconate. 3,4-Dihydroxybenzoate + Oxygen <=> 3-Carboxy-cis,cis-muconate (R01631, EC 1.13.11.3). Catalysed by protocatechuate 3,4-dioxygenase, alpha subunit: B9H00_10020; protocatechuate 3,4-dioxygenase, beta subunit: B9H00_10025.
  3-Carboxy-cis,cis-muconate => 2-Carboxy-2,5-dihydro-5-oxofuran-2-acetate. 2-Carboxy-2,5-dihydro-5-oxofuran-2-acetate <=> 3-Carboxy-cis,cis-muconate (R03307, EC 5.5.1.2). Catalysed by 3-carboxy-cis,cis-muconate cycloisomerase: B9H00_10035.
  2-Carboxy-2,5-dihydro-5-oxofuran-2-acetate <=> 2-Oxo-2,3-dihydrofuran-5-acetate. 2-Carboxy-2,5-dihydro-5-oxofuran-2-acetate <=> 2-Oxo-2,3-dihydrofuran-5-acetate + CO2 (R03470, EC 4.1.1.44). Catalysed by 4-carboxymuconolactone decarboxylase: B9H00_09735; 3-oxoadipate enol-lactonase / 4-carboxymuconolactone decarboxylase: B9H00_10030.
  Parapyruvate => Pyruvate. Parapyruvate <=> 2 Pyruvate (R00008, EC 4.1.3.17). Catalysed by 4-hydroxy-4-methyl-2-oxoglutarate aldolase: B9H00_05935.
  (S)-3-Hydroxybutanoyl-CoA => Acetoacetyl-CoA. (S)-3-Hydroxybutanoyl-CoA + NADP+ <=> Acetoacetyl-CoA + NADPH + H+ (R01976, EC 1.1.1.157). Catalysed by 3-hydroxybutyryl-CoA dehydrogenase: B9H00_08375.
  Acetoacetyl-CoA => Acetyl-CoA. 2 Acetyl-CoA <=> CoA + Acetoacetyl-CoA (R00238, EC 2.3.1.9). Catalysed by acetyl-CoA C-acetyltransferase: B9H00_10665.
  4-Carboxy-4-hydroxy-2-oxoadipate <=> Oxaloacetate + Pyruvate (R00350, EC 4.1.3.17). Catalysed by 4-hydroxy-4-methyl-2-oxoglutarate aldolase: B9H00_05935.
